# Nfe2
Organism: Mus musculus (translated from human by orthology)
Identifier: A0A0R4J0Y5

Regulation collected from pathway and interaction resources:
Itch (E3 ubiquitin-protein ligase Itchy) inhibits Nfe2 [HINT, InnateDB, Lit-BM-17, SIGNOR; PMID 11318614, 18718448]
Mapk8 inhibits Nfe2 [InnateDB, PhosphoSite, SIGNOR, iPTMnet; PMID 19966288]
Pex14 (Peroxisomal membrane protein PEX14) inhibits Nfe2 [HPRD, Wang; PMID 11863372]
Signalling regulators without a cited paper, each inhibits Nfe2: Il4 [Wang]
Gata1 (Erythroid transcription factor) induces transcription of Nfe2 [ARACNe-GTEx, DoRothEA-A, ENCODE-proximal, HOCOMOCO, HTRI, HTRIdb, TRRUST, DoRothEA confidence A; PMID 16648487, 20564185]
Gata2 (Endothelial transcription factor GATA-2) induces transcription of Nfe2 [ENCODE-proximal, NTNU.Curated; PMID 16763211]
Ldb1 (LIM domain-binding protein 1) induces transcription of Nfe2 [NTNU.Curated; PMID 16763211]
Lmo2 (Rhombotin-2) induces transcription of Nfe2 [ExTRI, NTNU.Curated; PMID 16763211]
Myc (Myc proto-oncogene protein) represses transcription of Nfe2 [TRRUST, DoRothEA confidence D; PMID 18838534]
Runx1 induces transcription of Nfe2 [ExTRI, Pavlidis2021; PMID 20339092]
Tal1 (T-cell acute lymphocytic leukemia protein 1 homolog) induces transcription of Nfe2 [ENCODE-proximal, ExTRI, NTNU.Curated, Pavlidis2021; PMID 16763211]
Tcf3 induces transcription of Nfe2 [NTNU.Curated; PMID 16763211]
Tfcp2 (Alpha-globin transcription factor CP2) induces transcription of Nfe2 [HTRI, HTRIdb, DoRothEA confidence D; PMID 16648487]
Binding partners, no direction known: Mafg [HINT, HPRD, SPIKE; PMID 20102225, 9150357, 9166829, 16189514]; Mafk [HINT, HPRD; PMID 8355703, 9150357]; Nfe2 [HINT, IntAct, Lit-BM-17; PMID 11154691, 20102225, 23661758]; Nfe2l2 [HPRD, SPIKE; PMID 12805554, 16189514]; Phyhip [HPRD, SPIKE; PMID 16169070]; Yap1 [HPRD, Lit-BM-17; PMID 9305852]